Organism: Bacillus aerolatus. Proteins placed by automatic annotation (unreviewed entries).

Member: purine-nucleoside phosphorylase (EC 2.4.2.1). Genes: F9802_01545 (A0A6I1FNK4)
  a purine 2'-deoxy-D-ribonucleoside + phosphate = a purine nucleobase + 2-deoxy-alpha-D-ribose 1-phosphate [RHEA:36431]

Pathway: purine nucleoside salvage (purine metabolism) in Bacillus aerolatus.
